AGORA2 Klebsiella pneumoniae CHS153: genome-scale metabolic model of Klebsiella pneumoniae CHS153 (version 2.01)
AGORA2 reconstructs the metabolism of human-associated microbes: drafts from KBase/ModelSEED refined with the DEMETER pipeline (Heinken et al. 2023, PMID 36658342).

The model has 1955 reactions, 1603 metabolites and 980 genes. Metabolites by compartment: cytoplasm 1195, extracellular 204, periplasm 204.
Reactions are grouped by the subsystem they have in other AGORA2 strains.

Subsystems (reactions, genes):
- Transport, periplasmatic: 443, 0
- Exchange/demand reaction: 215, 105
- Glycerophospholipid metabolism: 191, 31
- Fatty acid synthesis: 127, 13
- Nucleotide interconversion: 68, 42
- Arginine and proline metabolism: 37, 46
- Cell wall biosynthesis: 37, 26
- Glycolysis/gluconeogenesis: 35, 56
- Vitamin B12 metabolism: 31, 17
- Valine, leucine, and isoleucine metabolism: 30, 32
- Lipopolysaccharide biosynthesis: 30, 20
- Methionine and cysteine metabolism: 27, 23
- Pyruvate metabolism: 27, 43
- Pentose phosphate pathway: 26, 40
- Glycine, serine, alanine, and threonine metabolism: 25, 28
- Citric acid cycle: 24, 31
- Respiration: 24, 11
- Pyrimidine synthesis: 23, 21
- Ubiquinone and other terpenoid-quinone biosynthesis: 22, 16
- Phenylalanine metabolism: 22, 27
- Starch and sucrose metabolism: 22, 20
- Folate metabolism: 21, 17
- Pentose and glucuronate interconversions: 18, 19
- Peptide metabolism: 18, 7
- NAD metabolism: 18, 17
- Fructose and mannose metabolism: 17, 19
- Histidine metabolism: 16, 17
- Tyrosine metabolism: 15, 19
- Lysine metabolism: 15, 8
- Terpenoid backbone biosynthesis: 15, 9
- Pyrimidine catabolism: 14, 11
- Butanoate metabolism: 13, 18
- Vitamin B6 metabolism: 13, 13
- Purine synthesis: 13, 12
- Aminosugar metabolism: 13, 15
- Vitamin B2 metabolism: 13, 13
- Glyoxylate and dicarboxylate metabolism: 13, 21
- Benzoate degradation: 11, 15
- Purine catabolism: 11, 11
- CoA synthesis: 11, 11
- Alanine and aspartate metabolism: 11, 16
- Galactose metabolism: 11, 14
- Inositol phosphate metabolism: 10, 11
- Thiamine metabolism: 10, 9
- Glutamate metabolism: 9, 11
- Tryptophan metabolism: 9, 11
- Heme synthesis: 9, 9
- Glutathione metabolism: 8, 13
- Fatty acid oxidation: 8, 11
- Propanoate metabolism: 7, 16
- Urea cycle: 7, 7
- Biotin metabolism: 7, 10
- Sulfur metabolism: 7, 11
- Ascorbate and aldarate metabolism: 6, 4
- Plant polysaccharide degradation: 6, 2
- Unassigned: 6, 8
- Drug metabolism: 5, 0
- Beta-alanine metabolism: 4, 6
- Nucleotide salvage pathway: 4, 4
- Transport: 4, 0
- Others: 4, 7
- Cholesterol metabolism: 4, 3
- Naphthalene degradation: 4, 2
- Tetrahydrobiopterin metabolism: 3, 3
- ROS detoxification: 3, 6
- Polycyclic aromatic hydrocarbon degradation: 2, 1
- Aminobenzoate degradation: 2, 3
- Biosynthesis of siderophore group nonribosomal peptides: 2, 3
- Nucleotide sugar metabolism: 2, 6
- tRNA Charging: 2, 2
- Miscellaneous: 2, 3
- Nitrogen metabolism: 2, 1
- Carbon fixation pathways in prokaryotes: 1, 2
- Phosphonate and phosphinate metabolism: 1, 1
- Methane metabolism: 1, 0
- Transport, extracellular: 1, 0
- Exchange and demand reactions: 1, 0
- Squalene and cholesterol synthesis: 1, 1
- Aminophosphonate metabolism: 1, 1
- Oxidative phosphorylation: 1, 2
- Lipoate metabolism: 1, 3
- Selenoamino acid metabolism: 1, 1
- Reactions with no subsystem: 1, 0